Organism: Candidatus Omnitrophus magneticus. Proteins placed by automatic annotation (unreviewed entries).

Member: acyl phosphate:glycerol-3-phosphate acyltransferase (EC 2.3.1.275). Genes: plsY (OMAG_001885, A0A0F0CLY8)
  an acyl phosphate + sn-glycerol 3-phosphate = a 1-acyl-sn-glycero-3-phosphate + phosphate [RHEA:34075]
Member: phosphate acyltransferase (EC 2.3.1.274). Genes: plsX (OMAG_000799, A0A0F0CTI1)
  a fatty acyl-[ACP] + phosphate = an acyl phosphate + holo-[ACP] [RHEA:42292]

Pathway: phospholipid metabolism (lipid metabolism) in Candidatus Omnitrophus magneticus.
